Pathway: Pentose phosphate pathway - Mycoplasmopsis fermentans M64
KEGG pathway mfm00030
Organism: Mycoplasmopsis fermentans M64 (Prokaryotes > Bacteria > Mycoplasmatota > Mycoplasmopsis)
Projected from a reference pathway through KEGG orthologs, so not all of it need apply to this organism.
Class: Metabolism > Carbohydrate metabolism

Pentose phosphate pathway (Pentose phosphate cycle) (module M00004, partly present):
Step 1: beta-D-Glucose 6-phosphate => D-Glucono-1,5-lactone 6-phosphate. Reaction R02736 or R10907. No gene is listed for this step.
Step 2: D-Glucono-1,5-lactone 6-phosphate => 6-Phospho-D-gluconate. Reaction R02035. No gene is listed for this step.
Step 3: 6-Phospho-D-gluconate => D-Ribulose 5-phosphate. Reaction R01528 or R10221. No gene is listed for this step.
Step 4: D-Ribulose 5-phosphate <=> D-Xylulose 5-phosphate (R01529, EC 5.1.3.1). Catalysed by ribulose-phosphate 3-epimerase: rpe (MfeM64YM_0907).
Step 5: From the product of step 3: D-Ribulose 5-phosphate <=> D-Ribose 5-phosphate. D-Ribose 5-phosphate <=> D-Ribulose 5-phosphate (R01056, EC 5.3.1.6). Catalysed by ribose 5-phosphate isomerase B: rpiB (MfeM64YM_0082).
Step 6: D-Ribose 5-phosphate + D-Xylulose 5-phosphate <=> Sedoheptulose 7-phosphate + D-Glyceraldehyde 3-phosphate. Sedoheptulose 7-phosphate + D-Glyceraldehyde 3-phosphate <=> D-Ribose 5-phosphate + D-Xylulose 5-phosphate (R01641, EC 2.2.1.1). Catalysed by transketolase: tkt (MfeM64YM_0998).
Step 7: Sedoheptulose 7-phosphate + D-Glyceraldehyde 3-phosphate <=> D-Erythrose 4-phosphate + D-Fructose 6-phosphate. Reaction R08575. No gene is listed for this step.
Step 8: D-Erythrose 4-phosphate + D-Xylulose 5-phosphate <=> D-Fructose 6-phosphate + D-Glyceraldehyde 3-phosphate. D-Fructose 6-phosphate + D-Glyceraldehyde 3-phosphate <=> D-Erythrose 4-phosphate + D-Xylulose 5-phosphate (R01067, EC 2.2.1.1). Catalysed by transketolase: tkt.
Step 9: D-Fructose 6-phosphate <=> alpha-D-Glucose 6-phosphate. alpha-D-Glucose 6-phosphate <=> D-Fructose 6-phosphate (R13199, EC 5.3.1.9). Catalysed by glucose-6-phosphate isomerase: pgi-1 (MfeM64YM_0419), pgi-2 (MfeM64YM_0420).
Step 10: alpha-D-Glucose 6-phosphate <=> beta-D-Glucose 6-phosphate (R02739, EC 5.3.1.9). Catalysed by glucose-6-phosphate isomerase: pgi-1, pgi-2.

Formaldehyde assimilation, ribulose monophosphate pathway (module M00345, partly present):
Step 1: D-Ribulose 5-phosphate + Formaldehyde <=> D-arabino-Hex-3-ulose 6-phosphate. Reaction R05338. No gene is listed for this step.
Step 2: D-arabino-Hex-3-ulose 6-phosphate <=> D-Fructose 6-phosphate. Reaction R05339. No gene is listed for this step.
Step 3: D-Fructose 6-phosphate => D-Fructose 1,6-bisphosphate. ATP + D-Fructose 6-phosphate <=> ADP + D-Fructose 1,6-bisphosphate (R00756, EC 2.7.1.11). Catalysed by 6-phosphofructokinase 1: pfkA (MfeM64YM_0504).
Step 4: D-Fructose 1,6-bisphosphate <=> D-Glyceraldehyde 3-phosphate. D-Fructose 1,6-bisphosphate <=> Glycerone phosphate + D-Glyceraldehyde 3-phosphate (R01068, EC 4.1.2.13). Catalysed by fructose-bisphosphate aldolase, class II: fba (MfeM64YM_0187).

Further reactions:
* 2-Dehydro-3-deoxy-6-phospho-D-gluconate <=> D-Glyceraldehyde 3-phosphate + Pyruvate (R05605, EC 4.1.2.14). Catalysed by 2-dehydro-3-deoxyphosphogluconate aldolase / (4S)-4-hydroxy-2-oxoglutarate aldolase: MfeM64YM_0612.
* D-Ribose 5-phosphate <=> 5-Phospho-alpha-D-ribose 1-diphosphate. ATP + D-Ribose 5-phosphate <=> AMP + 5-Phospho-alpha-D-ribose 1-diphosphate (R01049, EC 2.7.6.1). Catalysed by ribose-phosphate pyrophosphokinase: prsA (MfeM64YM_0962).
* 2-Dehydro-3-deoxy-D-gluconate => 2-Dehydro-3-deoxy-6-phospho-D-gluconate. ATP + 2-Dehydro-3-deoxy-D-gluconate <=> ADP + 2-Dehydro-3-deoxy-6-phospho-D-gluconate (R01541, EC 2.7.1.45). Catalysed by 2-dehydro-3-deoxygluconokinase: MfeM64YM_0613.
* D-Xylulose 5-phosphate => D-Glyceraldehyde 3-phosphate. D-Xylulose 5-phosphate + Orthophosphate <=> Acetyl phosphate + D-Glyceraldehyde 3-phosphate + H2O (R01621, EC 4.1.2.9). Catalysed by xylulose-5-phosphate/fructose-6-phosphate phosphoketolase: xfp (MfeM64YM_0018).
* alpha-D-Glucose 6-phosphate <=> beta-D-Fructose 6-phosphate (R02740, EC 5.3.1.9). Catalysed by glucose-6-phosphate isomerase: pgi-1, pgi-2.
* alpha-D-Ribose 1-phosphate <=> D-Ribose 5-phosphate (R01057, EC 5.4.2.2, 5.4.2.7). Catalysed by phosphoglucomutase: manB-2 (MfeM64YM_0720); phosphopentomutase: deoB (MfeM64YM_0632).
* 2-Deoxy-D-ribose 1-phosphate <=> 2-Deoxy-D-ribose 5-phosphate (R02749, EC 5.4.2.7). Catalysed by phosphopentomutase: deoB.
* 2-Deoxy-D-ribose 5-phosphate <=> D-Glyceraldehyde 3-phosphate. 2-Deoxy-D-ribose 5-phosphate <=> D-Glyceraldehyde 3-phosphate + Acetaldehyde (R01066, EC 4.1.2.4). Catalysed by deoxyribose-phosphate aldolase: deoC (MfeM64YM_0501).

Modules complete in this genome:
* PRPP biosynthesis, ribose-5P => PRPP (M00005)
